Selenocysteinyl-tRNA(Sec) biosynthesis in Neodiprion lecontei

Class: Aminoacyl-tRNA biosynthesis. Proteins placed by automatic annotation (unreviewed entries).

Sub-pathway: selenocysteinyl-tRNA(Sec) from L-seryl-tRNA(Sec) (archaeal/eukaryal route)
Step 2 of 2: O-phospho-L-seryl-tRNA(Sec):L-selenocysteinyl-tRNA synthase (EC 2.9.1.2). Genes: LOC107227751 (A0A6J0CEE7)
  O-phospho-L-seryl-tRNA(Sec) + selenophosphate + H2O = L-selenocysteinyl-tRNA(Sec) + 2 phosphate [RHEA:25041]
